# Pyrimidine metabolism - Tessaracoccus defluvii
KEGG pathway tdf00240
Organism: Tessaracoccus defluvii (Prokaryotes > Bacteria > Actinomycetota > Tessaracoccus)
The steps and any description are KEGG's general ones. This genome's genes are matched to them by orthology.
Class: Metabolism > Nucleotide metabolism

Deoxyribonucleotide biosynthesis, ADP/GDP/CDP/UDP => dATP/dGTP/dCTP/dUTP (module M00053, complete in this genome)
1. ADP => dADP. dADP + Thioredoxin disulfide + H2O <=> Thioredoxin + ADP (R02017, EC 1.17.4.1). Catalysed by ribonucleoside-diphosphate reductase alpha chain: H9L22_02820; ribonucleoside-diphosphate reductase beta chain: H9L22_02825.
2. dADP => dATP. ATP + dADP <=> ADP + dATP (R01137, EC 2.7.4.6). Catalysed by nucleoside-diphosphate kinase: ndk (H9L22_07780).
3. New starting compound: GDP => dGDP. dGDP + Thioredoxin disulfide + H2O <=> GDP + Thioredoxin (R02019, EC 1.17.4.1). Catalysed by ribonucleoside-diphosphate reductase alpha chain: H9L22_02820; ribonucleoside-diphosphate reductase beta chain: H9L22_02825.
4. dGDP => dGTP. ATP + dGDP <=> ADP + dGTP (R01857, EC 2.7.4.6). Catalysed by nucleoside-diphosphate kinase: ndk.
5. New starting compound: CDP => dCDP. dCDP + Thioredoxin disulfide + H2O <=> Thioredoxin + CDP (R02024, EC 1.17.4.1). Catalysed by ribonucleoside-diphosphate reductase alpha chain: H9L22_02820; ribonucleoside-diphosphate reductase beta chain: H9L22_02825.
6. dCDP <=> dCTP. ATP + dCDP <=> ADP + dCTP (R02326, EC 2.7.4.6). Catalysed by nucleoside-diphosphate kinase: ndk.
7. New starting compound: UDP => dUDP. dUDP + Thioredoxin disulfide + H2O <=> Thioredoxin + UDP (R02018, EC 1.17.4.1). Catalysed by ribonucleoside-diphosphate reductase alpha chain: H9L22_02820; ribonucleoside-diphosphate reductase beta chain: H9L22_02825.
8. dUDP <=> dUTP. ATP + dUDP <=> ADP + dUTP (R02331, EC 2.7.4.6). Catalysed by nucleoside-diphosphate kinase: ndk.

Pyrimidine ribonucleotide biosynthesis, UMP => UDP/UTP,CDP/CTP (module M00052, partly present)
1. UMP <=> UDP. Reaction R00158. No gene is listed for this step.
2. UDP <=> UTP. ATP + UDP <=> ADP + UTP (R00156, EC 2.7.4.6). Catalysed by nucleoside-diphosphate kinase: ndk.
3. UTP => CTP. ATP + UTP + Ammonia <=> ADP + Orthophosphate + CTP (R00571, EC 6.3.4.2). Catalysed by CTP synthase: H9L22_07125. Alternatively: ATP + UTP + L-Glutamine + H2O <=> ADP + Orthophosphate + CTP + L-Glutamate (R00573, EC 6.3.4.2). Catalysed by CTP synthase: H9L22_07125.
4. CTP <=> CDP. ATP + CDP <=> ADP + CTP (R00570, EC 2.7.4.6). Catalysed by nucleoside-diphosphate kinase: ndk.

Pyrimidine deoxyribonucleotide biosynthesis, UDP => dTTP (module M00938, partly present)
1. UDP => dUDP. Reaction R02018 (H9L22_02820, H9L22_02825), as in step 7 of module M00053.
2. dUDP <=> dUTP. Reaction R02331 (ndk), as in step 8 of module M00053.
3. dUTP => dUMP. dUTP + H2O <=> dUMP + Diphosphate (R02100, EC 3.6.1.23). Catalysed by dUTP diphosphatase: dut (H9L22_05860).
4. dUMP => dTMP. Reaction R02101 or R06613. No gene is listed for this step.
5. dTMP => dTDP. Reaction R02094. No gene is listed for this step.
6. dTDP <=> dTTP. ATP + dTDP <=> ADP + dTTP (R02093, EC 2.7.4.6). Catalysed by nucleoside-diphosphate kinase: ndk.

Further reactions
L-Glutamine => Carbamoyl phosphate. 2 ATP + L-Glutamine + HCO3- + H2O <=> 2 ADP + Orthophosphate + L-Glutamate + Carbamoyl phosphate (R00575, EC 6.3.5.5). Catalysed by carbamoyl-phosphate synthase large subunit: carB (H9L22_05220), H9L22_12750; carbamoyl-phosphate synthase small subunit: carA (H9L22_05215).
Carbamoyl phosphate => N-Carbamoyl-L-aspartate. Carbamoyl phosphate + L-Aspartate <=> Orthophosphate + N-Carbamoyl-L-aspartate (R01397, EC 2.1.3.2). Catalysed by aspartate carbamoyltransferase catalytic subunit: H9L22_08025.
N-Carbamoyl-L-aspartate <=> (S)-Dihydroorotate. (S)-Dihydroorotate + H2O <=> N-Carbamoyl-L-aspartate (R01993, EC 3.5.2.3). Catalysed by dihydroorotase: H9L22_08030.
(S)-Dihydroorotate <=> Orotate. (S)-Dihydroorotate + Fumarate <=> Orotate + Succinate (R01867, EC 1.3.98.1). Catalysed by dihydroorotate dehydrogenase (fumarate): H9L22_11270.
(S)-Dihydroorotate <=> Orotate. (S)-Dihydroorotate + Quinone <=> Orotate + Hydroquinone (R01868, EC 1.3.5.2). Catalysed by dihydroorotate dehydrogenase: H9L22_05225.
Orotate + 5-Phospho-alpha-D-ribose 1-diphosphate <=> Orotidine 5'-phosphate. Orotidine 5'-phosphate + Diphosphate <=> Orotate + 5-Phospho-alpha-D-ribose 1-diphosphate (R01870, EC 2.4.2.10). Catalysed by orotate phosphoribosyltransferase: H9L22_11965.
Uracil => UMP. UMP + Diphosphate <=> Uracil + 5-Phospho-alpha-D-ribose 1-diphosphate (R00966, EC 2.4.2.9). Catalysed by uracil phosphoribosyltransferase: upp (H9L22_12490); pyrimidine operon attenuation protein / uracil phosphoribosyltransferase: pyrR (H9L22_08020).
UMP => Uridine. UMP + H2O <=> Uridine + Orthophosphate (R00963, EC 3.1.3.5). Catalysed by 5'-nucleotidase: H9L22_12980, H9L22_17020.
Uridine <=> Uracil. Uridine + Orthophosphate <=> Uracil + alpha-D-Ribose 1-phosphate (R01876, EC 2.4.2.3). Catalysed by uridine phosphorylase: udp (H9L22_13155).
dUMP => Deoxyuridine. dUMP + H2O <=> Deoxyuridine + Orthophosphate (R02102, EC 3.1.3.5). Catalysed by 5'-nucleotidase: H9L22_12980, H9L22_17020.
Deoxyuridine => dUMP. ATP + Deoxyuridine <=> ADP + dUMP (R02099, EC 2.7.1.21). Catalysed by thymidine kinase: H9L22_05885.
Deoxyuridine <=> Uracil. Deoxyuridine + Orthophosphate <=> Uracil + 2-Deoxy-D-ribose 1-phosphate (R02484, EC 2.4.2.3). Catalysed by uridine phosphorylase: udp.
dTMP => Thymidine. dTMP + H2O <=> Thymidine + Orthophosphate (R01569, EC 3.1.3.5). Catalysed by 5'-nucleotidase: H9L22_12980, H9L22_17020.
Thymidine => dTMP. ATP + Thymidine <=> ADP + dTMP (R01567, EC 2.7.1.21). Catalysed by thymidine kinase: H9L22_05885.
dTTP => dTMP. dTTP + H2O <=> dTMP + Diphosphate (R11323, EC 3.6.1.-). Catalysed by nucleoside triphosphate pyrophosphatase: maf (H9L22_08640).
UTP => UMP. UTP + H2O <=> UMP + Diphosphate (R00662, EC 3.6.1.-). Catalysed by nucleoside triphosphate pyrophosphatase: maf.
CTP => CMP. CTP + H2O <=> CMP + Diphosphate (R00515, EC 3.6.1.-). Catalysed by nucleoside triphosphate pyrophosphatase: maf.
CMP => Cytidine. CMP + H2O <=> Cytidine + Orthophosphate (R00511, EC 3.1.3.5). Catalysed by 5'-nucleotidase: H9L22_12980, H9L22_17020.
CMP <=> CDP. ATP + CMP <=> ADP + CDP (R00512, EC 2.7.4.25). Catalysed by CMP/dCMP kinase: cmk (H9L22_05325).
dCMP => Deoxycytidine. dCMP + H2O <=> Deoxycytidine + Orthophosphate (R01664, EC 3.1.3.5). Catalysed by 5'-nucleotidase: H9L22_12980, H9L22_17020.
dCMP <=> dCDP. ATP + dCMP <=> ADP + dCDP (R01665, EC 2.7.4.25). Catalysed by CMP/dCMP kinase: cmk.
2'-Deoxy-5-hydroxymethylcytidine-5'-diphosphate => 2'-Deoxy-5-hydroxymethylcytidine-5'-triphosphate. 2'-Deoxy-5-hydroxymethylcytidine-5'-diphosphate + ATP <=> 2'-Deoxy-5-hydroxymethylcytidine-5'-triphosphate + ADP (R00139, EC 2.7.4.6). Catalysed by nucleoside-diphosphate kinase: ndk.
dCTP => dUTP. dCTP + H2O <=> dUTP + Ammonia (R02325, EC 3.5.4.13). Catalysed by dCTP deaminase: H9L22_12185, dcd (H9L22_14055).

Modules complete in this genome
Deoxyribonucleotide biosynthesis, ADP/GDP/CDP/UDP => dATP/dGTP/dCTP/dUTP (M00053)
